Phosphatidylinositol phosphate biosynthesis in Thermostaphylospora chromogena

Class: Phospholipid metabolism. Proteins placed by automatic annotation (unreviewed entries).

Member. Genes: SAMN04489764_4648 (A0A1H1HNS9)
  1,2-di-(9Z-octadecenoyl)-sn-glycero-3-cytidine-5'-diphosphate + 1D-myo-inositol 3-phosphate = 1,2-di-(9Z-octadecenoyl)-sn-glycero-3-phospho-(1D-myo-inositol-3-phosphate) + CMP + H(+) [RHEA:61216]
  a CDP-1,2-diacyl-sn-glycerol + 1D-myo-inositol 3-phosphate = a 1,2-diacyl-sn-glycero-3-phospho-(1D-myo-inositol-3-phosphate) + CMP + H(+) [RHEA:60504]
